Coenzyme metabolism > chlorophyll metabolism > chlorophyll homeostasis
Brachypodium distachyon, MapMan bin assignment (PLAZA 5.0)

Identifier: 7.13.3
Parent bin: Coenzyme metabolism > chlorophyll metabolism
Child terms with annotated genes: Coenzyme metabolism > chlorophyll metabolism > chlorophyll homeostasis > regulatory factor (BCM) (1)

Coenzyme metabolism > chlorophyll metabolism > chlorophyll homeostasis > regulatory factor (BCM) (1):
- LOC100822795 (uncharacterized LOC100822795)
